MapMan bin: Protein biosynthesis > translation termination > ribosome recycling factor (RLI/ABCE)
Species: Physcomitrium patens
Database: MapMan bin assignment (PLAZA 5.0)
Identifier: 17.6.1
Parent bin: Protein biosynthesis > translation termination

Genes assigned to this bin (2):
- LOC112293891 (ABC transporter E family member 2)
- LOC112277611 (ABC transporter E family member 2)
